Propanoate metabolism - Mycobacterium burgundiense
KEGG pathway mbug00640
Organism: Mycobacterium burgundiense (Prokaryotes > Bacteria > Actinomycetota > Mycolicibacterium)
The steps and any description are KEGG's general ones. This genome's genes are matched to them by orthology.
Only part of this genome's gene assignments is listed here.
Class: Metabolism > Carbohydrate metabolism

Propanoyl-CoA metabolism, propanoyl-CoA => succinyl-CoA (module M00741, complete in this genome):
1. Propanoyl-CoA => (S)-Methylmalonyl-CoA. ATP + Propanoyl-CoA + HCO3- <=> ADP + Orthophosphate + (S)-Methylmalonyl-CoA (R01859, EC 6.4.1.3). Catalysed by acetyl-CoA/propionyl-CoA/long-chain acyl-CoA carboxylase, biotin carboxylase, biotin carboxyl carrier protein: MU0053_003593; acetyl-CoA/propionyl-CoA carboxylase carboxyl transferase subunit: MU0053_001991; propionyl-CoA/long-chain acyl-CoA carboxylase carboxyl transferase subunit: MU0053_003587.
2. (S)-Methylmalonyl-CoA <=> (R)-Methylmalonyl-CoA. (R)-Methylmalonyl-CoA <=> (S)-Methylmalonyl-CoA (R02765, EC 5.1.99.1). Catalysed by methylmalonyl-CoA/ethylmalonyl-CoA epimerase: mce (MU0053_001383).
3. (R)-Methylmalonyl-CoA <=> Succinyl-CoA (R00833, EC 5.4.99.2). Catalysed by methylmalonyl-CoA mutase: scpA (MU0053_002678), mutA (MU0053_002679); methylmalonyl-CoA mutase, N-terminal domain: MU0053_001416; methylmalonyl-CoA mutase, C-terminal domain: MU0053_001417.

Further reactions:
  Propanoyl-CoA <=> Propenoyl-CoA. Propanoyl-CoA + Oxygen <=> Propenoyl-CoA + Hydrogen peroxide (R12356, EC 1.3.3.6). Catalysed by acyl-CoA oxidase: MU0053_001791.
  Propenoyl-CoA <=> 3-Hydroxypropionyl-CoA. 3-Hydroxypropionyl-CoA <=> Propenoyl-CoA + H2O (R03045, EC 4.2.1.17). Catalysed by enoyl-CoA hydratase: MU0053_000990, MU0053_001576, MU0053_002698, MU0053_003308; 3-hydroxyacyl-CoA dehydrogenase / enoyl-CoA hydratase / 3-hydroxybutyryl-CoA epimerase: MU0053_000691.
  3-Oxopropanoate => Acetyl-CoA. 3-Oxopropanoate + CoA + NAD+ <=> Acetyl-CoA + CO2 + NADH + H+ (R00705, EC 1.2.1.18, 1.2.1.27). Catalysed by malonate-semialdehyde dehydrogenase (acetylating) / methylmalonate-semialdehyde dehydrogenase: MU0053_001535, MU0053_003778.
  3-Oxopropanoate => Acetyl-CoA. 3-Oxopropanoate + CoA + NADP+ <=> Acetyl-CoA + CO2 + NADPH + H+ (R00706, EC 1.2.1.18). Catalysed by malonate-semialdehyde dehydrogenase (acetylating) / methylmalonate-semialdehyde dehydrogenase: MU0053_001535, MU0053_003778.
  (Z)-But-2-ene-1,2,3-tricarboxylate <=> (2S,3R)-3-Hydroxybutane-1,2,3-tricarboxylate. (2S,3R)-3-Hydroxybutane-1,2,3-tricarboxylate <=> (Z)-But-2-ene-1,2,3-tricarboxylate + H2O (R04425, EC 4.2.1.99). Catalysed by aconitate hydratase A / 2-methylisocitrate dehydratase: MU0053_002694.
  (2S,3R)-3-Hydroxybutane-1,2,3-tricarboxylate <=> Succinate. (2S,3R)-3-Hydroxybutane-1,2,3-tricarboxylate <=> Pyruvate + Succinate (R00409, EC 4.1.3.30). Catalysed by isocitrate/methylisocitrate lyase: aceA (MU0053_002301), aceA (MU0053_004026).
  Propanoyl-CoA <=> Propionyladenylate. Propionyladenylate + CoA <=> AMP + Propanoyl-CoA (R00926, EC 6.2.1.1, 6.2.1.17). Catalysed by acetyl-CoA synthetase: acs (MU0053_000302), MU0053_001375, MU0053_004891; propionyl-CoA synthetase: MU0053_000797.
  Propionyladenylate <=> Propanoate. ATP + Propanoate <=> Diphosphate + Propionyladenylate (R01354, EC 6.2.1.1, 6.2.1.17). Catalysed by acetyl-CoA synthetase: acs, MU0053_001375, MU0053_004891; propionyl-CoA synthetase: MU0053_000797.
  Propanoyl phosphate <=> Propanoyl-CoA. Propanoyl-CoA + Orthophosphate <=> Propanoyl phosphate + CoA (R00921, EC 2.3.1.8). Catalysed by phosphate acetyltransferase: pta (MU0053_004129).
  Thiamin diphosphate + 2-Oxobutanoate => 2-(alpha-Hydroxypropyl)thiamine diphosphate. 2-Oxobutanoate + Thiamin diphosphate <=> 2-(alpha-Hydroxypropyl)thiamine diphosphate + CO2 (R10996, EC 1.2.4.4). Catalysed by 2-oxoisovalerate dehydrogenase E1 component subunit alpha: pdhA (MU0053_001573); 2-oxoisovalerate dehydrogenase E1 component subunit beta: MU0053_001574; 2-oxoisovalerate dehydrogenase E1 component: MU0053_000677.
  2-(alpha-Hydroxypropyl)thiamine diphosphate + Enzyme N6-(lipoyl)lysine <=> Enzyme N6-(S-propyldihydrolipoyl)lysine + Thiamin diphosphate (R10997, EC 1.2.4.4). Catalysed by 2-oxoisovalerate dehydrogenase E1 component subunit alpha: pdhA; 2-oxoisovalerate dehydrogenase E1 component subunit beta: MU0053_001574; 2-oxoisovalerate dehydrogenase E1 component: MU0053_000677.
  Enzyme N6-(S-propyldihydrolipoyl)lysine => Enzyme N6-(dihydrolipoyl)lysine + Propanoyl-CoA. Propanoyl-CoA + Enzyme N6-(dihydrolipoyl)lysine <=> CoA + Enzyme N6-(S-propyldihydrolipoyl)lysine (R10998, EC 2.3.1.168). Catalysed by 2-oxoisovalerate dehydrogenase E2 component (dihydrolipoyl transacylase): MU0053_001575.
  Enzyme N6-(dihydrolipoyl)lysine => Enzyme N6-(lipoyl)lysine. Enzyme N6-(dihydrolipoyl)lysine + NAD+ <=> Enzyme N6-(lipoyl)lysine + NADH + H+ (R07618, EC 1.8.1.4). Catalysed by dihydrolipoyl dehydrogenase: lpdA (MU0053_004031).
  Propanoate <=> Propanoyl phosphate. ATP + Propanoate <=> ADP + Propanoyl phosphate (R01353, EC 2.7.2.1). Catalysed by acetate kinase: MU0053_004128.
  beta-Alanine <=> 3-Oxopropanoate. beta-Alanine + 2-Oxoglutarate <=> 3-Oxopropanoate + L-Glutamate (R00908, EC 2.6.1.19). Catalysed by 4-aminobutyrate aminotransferase / (S)-3-amino-2-methylpropionate transaminase / 5-aminovalerate transaminase: gabT (MU0053_002859).
  Acetyl-CoA => Malonyl-CoA. ATP + Acetyl-CoA + HCO3- <=> ADP + Orthophosphate + Malonyl-CoA (R00742, EC 6.4.1.2). Catalysed by acetyl-CoA/propionyl-CoA/long-chain acyl-CoA carboxylase, biotin carboxylase, biotin carboxyl carrier protein: MU0053_003593; acetyl-CoA/propionyl-CoA carboxylase carboxyl transferase subunit: MU0053_001991.
  (S)-Methylmalonate semialdehyde => Propanoyl-CoA. (S)-Methylmalonate semialdehyde + CoA + NAD+ <=> Propanoyl-CoA + CO2 + NADH + H+ (R00935, EC 1.2.1.27). Catalysed by malonate-semialdehyde dehydrogenase (acetylating) / methylmalonate-semialdehyde dehydrogenase: MU0053_001535, MU0053_003778.
  Succinate <=> Succinyl-CoA. ATP + Succinate + CoA <=> ADP + Orthophosphate + Succinyl-CoA (R00405, EC 6.2.1.5). Catalysed by succinyl-CoA synthetase alpha subunit: sucD (MU0053_000811); succinyl-CoA synthetase beta subunit: sucC (MU0053_000810).

Modules complete in this genome:
  Propanoyl-CoA metabolism, propanoyl-CoA => succinyl-CoA (M00741)
